# DNA damage response > homologous recombination repair (HR) > single-strand annealing (SSA) pathway > protein factor (RAD51D)

Organism: Hordeum vulgare
Source: MapMan bin assignment (PLAZA 5.0)

Genes assigned to this bin (1):
- Horvu_MOREX_7H01G623800

Identifier: 14.3.8.2
Parent bin: DNA damage response > homologous recombination repair (HR) > single-strand annealing (SSA) pathway
